Organism: Actinosynnema pretiosum. Proteins placed by automatic annotation (unreviewed entries).

Sub-pathway: NH(3) and pyruvate from L-alanine
Step 1 of 1: alanine dehydrogenase (EC 1.4.1.1). Genes: ald (CNX65_30760, A0A290ZDT5)
  L-alanine + NAD(+) + H2O = pyruvate + NH4(+) + NADH + H(+) [RHEA:18405]

Pathway: L-alanine degradation via dehydrogenase pathway (amino-acid degradation) in Actinosynnema pretiosum.
